Biosynthesis of various alkaloids - Allostella vacuolata
KEGG pathway svc00996
Organism: Allostella vacuolata (Prokaryotes > Bacteria > Alphaproteobacteria > Allostella)
The steps and any description are KEGG's general ones. This genome's genes are matched to them by orthology.
Class: Metabolism > Biosynthesis of other secondary metabolites

Reactions:
Feruloyl-CoA => 4-Hydroxy-3-methoxyphenyl-beta-hydroxypropanoyl-CoA. Feruloyl-CoA + H2O <=> 4-Hydroxy-3-methoxyphenyl-beta-hydroxypropanoyl-CoA (R05772, EC 4.1.2.61). Catalysed by feruloyl-CoA hydratase/lyase: STVA_44450.
4-Hydroxy-3-methoxyphenyl-beta-hydroxypropanoyl-CoA <=> 4-Hydroxy-3-methoxy-benzaldehyde + Acetyl-CoA (R05773, EC 4.1.2.61). Catalysed by feruloyl-CoA hydratase/lyase: STVA_44450.
